2692629.3 (emmamglass/ProbioticsAndWomensHealth): Propanoate metabolism
Organism: Copranaerobaculum intestinale
6 reactions and 8 genes.
The model file names no subsystems; reactions are grouped by the subsystem or pathway that their identifiers have in BiGG, VMH, KEGG or MetaCyc, so a group may be only a fragment of its pathway.
The model names genes by KEGG entries, such as aarg:Aargi30884_03130. These are probably homologs, not this organism's own genes.

- Lactoyl-CoA + Propionate ⇌ L-Lactate + Propionyl-CoA in the cytosol. Lactoyl-Coa:Propanoate Coa-Transferase (EC 2.8.3.-, 2.8.3.1), encoded by aarg:Aargi30884_03130.
- 2-Oxobutyrate + CoA ⇌ Propionyl-CoA + Formate in the cytosol. 2-Oxobutanoate formate lyase (EC 2.3.1.-, 2.3.1.54), encoded by mety:MRY16398_55030 or bag:Bcoa_2164 or lacy:A4V08_19700.
- Phosphate + Propionyl-CoA ⇌ Propionyl phosphate + CoA in the cytosol. PTAALT-RXN (EC 2.3.1.-, 2.3.1.222, 2.3.1.8), encoded by ciu:G4D55_02305.
- ATP + Propionate ⇌ ADP + Propionyl phosphate in the cytosol. ATP:propanoate phosphotransferase (EC 2.7.2.1, 2.7.2.15), encoded by erb:A4V01_14380.
- CoA + 2-Oxobutyrate + 2 Oxidizedferredoxin ⇌ CO2 + H+ + Propionyl-CoA + 2 Reducedferredoxin in the cytosol. 2-oxobutanoate:ferredoxin 2-oxidoreductase (CoA-propanoylating) (EC 1.2.7.1, 1.2.7.2), encoded by asc:ASAC_1055.
- 2-Hydroxybutyrate + NAD ⇌ NADH + H+ + 2-Oxobutyrate in the cytosol. 2-Hydroxybutyrate:NAD+ oxidoreductase (EC 1.1.1.27), encoded by ciu:G4D55_14700.